Organism: Bacillus oleivorans. Proteins placed by automatic annotation (unreviewed entries).

Sub-pathway: L-glutamate from L-proline
Step 1 of 2: proline dehydrogenase (EC 1.5.5.2). Genes: SAMN05877753_102628 (A0A285CM55), SAMN05877753_10654 (A0A285CYC1)
  L-proline + a quinone = (S)-1-pyrroline-5-carboxylate + a quinol + H(+) [RHEA:23784]
Step 2 of 2: L-glutamate gamma-semialdehyde dehydrogenase (EC 1.2.1.88). Genes: rocA (SAMN05877753_104448, A0A285CTQ3)
  L-glutamate 5-semialdehyde + NAD(+) + H2O = L-glutamate + NADH + 2 H(+) [RHEA:30235]

Pathway: L-proline degradation into L-glutamate (amino-acid degradation) in Bacillus oleivorans.
